Organism: Oryza brachyantha
Source: MapMan bin assignment (PLAZA 5.0)

Genes assigned to this bin (1):
- OB02G28130

MapMan bin: Cytoskeleton organisation > actin and tubulin folding > post-CCT Tubulin folding pathway > TFC tubulin folding cofactors > cofactor (TFC-C)
Identifier: 20.3.3.1.3
Parent bin: Cytoskeleton organisation > actin and tubulin folding > post-CCT Tubulin folding pathway > TFC tubulin folding cofactors
